A KEGG organism pathway
Organism: Polynucleobacter sp. SHI2 (Prokaryotes > Bacteria > Betaproteobacteria > Polynucleobacter)
Genes are placed on KEGG's reference pathway by orthology. The organism may not use every step.

Interactions and regulation (reference wiring, genes placed by orthology):
PSHI2_22460 [ptsI] activates ptsH by phosphorylation.
ptsH activates PSHI2_22480 [manXa] by phosphorylation.
PSHI2_22480 [manXa] is linked to D-Mannose 6-phosphate (relation type not given).
D-Mannose is linked to PSHI2_22480 [manXa] (relation type not given).
Nitrogen is linked to ptsN (relation type not given).

Genes:
ptsH (PSHI2_22470): (GenBank) phosphocarrier protein HPr [K02784]
PSHI2_22480: PTS fructose transporter subunit IIA [K02793; EC 2.7.1.191]
ptsN (PSHI2_22050): (GenBank) PTS IIA-like nitrogen-regulatory protein PtsN [K02806; EC 2.7.1.-]
PSHI2_22460: phosphoenolpyruvate-protein phosphotransferase [K08483; EC 2.7.3.9]

This pathway is Phosphotransferase system (PTS) - Polynucleobacter sp. SHI2.
KEGG pathway poly02060
Class: Environmental Information Processing > Membrane transport
